IMP biosynthesis via salvage pathway in Massariosphaeria phaeospora

Class: Purine metabolism. Proteins placed by automatic annotation (unreviewed entries).

Other members. Genes: BDV95DRAFT_603683 (A0A7C8MC95)
